Phenylalanine metabolism in unclassified Oscillibacter (metagenomic species pangenome msp_1062)
Subsystem of Gut microbiome atlas model msp_1062, a genome-scale metabolic model of unclassified Oscillibacter (metagenomic species pangenome msp_1062). It holds 5 reactions.
The model file names no subsystems; reactions are grouped by the subsystem or pathway that their identifiers have in BiGG, VMH, KEGG or MetaCyc, so a group may be only a fragment of its pathway.

reaction | equation | compartment | EC | gene rule | PMID
acetaldehyde:NAD+ oxidoreductase (CoA-acetylating) | NAD + CoA + Acetaldehyde => NADH + Acetyl-CoA + H+ | cytosol | 1.2.1.10 | - | -
L-Phenylalanine:2-oxoglutarate aminotransferase | 2-Oxoglutarate + L-Phenylalanine <=> L-Glutamate + Phenylpyruvate | cytosol | 2.6.1.1, 2.6.1.1, 2.6.1.9, 2.6.1.5, 2.6.1.57, 2.6.1.58, 2.6.1.9 | - | -
N-Benzoylglycine amidohydrolase | H2O + Hippurate <=> Glycine + Benzoate | cytosol | 3.5.1.32 | - | -
2-phenylacetamide amidohydrolase | H2O + H+ + 2-Phenylacetamide <=> NH3 + PACT | cytosol | 3.5.1.4 | - | -
(S)-3-hydroxyacyl-CoA:NAD+ oxidoreductase | NADH + H+ + 3-Oxoadipyl-CoA => NAD + (3S)-3-Hydroxyadipyl-CoA | cytosol | 1.1.1.35 | - | -